L-valine degradation in Cupriavidus phytorum

Class: Amino-acid degradation. Proteins placed by automatic annotation (unreviewed entries).

Member: 3-hydroxyisobutyrate dehydrogenase (EC 1.1.1.31). Genes: C7416_1076 (A0A2W7QNW9)
  3-hydroxy-2-methylpropanoate + NAD(+) = 2-methyl-3-oxopropanoate + NADH + H(+) [RHEA:17681]
